IMP biosynthesis via salvage pathway in Rhizobium johnstonii 3841

Class: Purine metabolism. Proteins placed by automatic annotation (unreviewed entries).

Sub-pathway: IMP from hypoxanthine
Step 1 of 1: hypoxanthine phosphoribosyltransferase (EC 2.4.2.8). Genes: hprT (RL4328, Q1MB68)
  GMP + diphosphate = guanine + 5-phospho-alpha-D-ribose 1-diphosphate [RHEA:25424]
  IMP + diphosphate = hypoxanthine + 5-phospho-alpha-D-ribose 1-diphosphate [RHEA:17973]
